Organism: Solanum lycopersicum
Source: MapMan bin assignment (MapMan store resource 539)

Genes assigned to this bin (1):
- Solyc03g114760

MapMan bin: Protein translocation > plasmodesmata intercellular trafficking > regulatory protein (MPB2C)
Identifier: 23.6.2
Parent bin: Protein translocation > plasmodesmata intercellular trafficking
